oxalate degradation V

Organism: Chlamydomonas reinhardtii
Source: ChlamyCyc 9.0 (computationally predicted pathway/genome database)

Steps:
1. oxalate + H+ => formate + CO2 (EC 4.1.1.2; OXALATE-DECARBOXYLASE-RXN)
   enzyme: oxalate decarboxylase, encoded by Cre06.g295550; evidence: computational

Genes (1): Cre06.g295550

Identifier: PWY-6698
Pathway class: Oxalate Degradation
Evidence: computational

Summary:
Supporting evidence for this pathway in Chlamydomonas reinhardtii: Enzyme(s) that catalyzes one or more of the key reactions in this pathway were predicted in Chlamydomonas reinhardtii.

Summary from MetaCyc:

Oxalate is the most oxidized two-carbon compound. It is made in high concentrations by some plants and fungi and can reach high micromolar concentrations in soil. Oxalate is toxic to mammals but is metabolized by many bacteria and plants by various pathways.

Fungi are believed to utilize oxalate in lignin degradation, nutrient availability, pathogenesis, and competition. There is good correlation between pathogenesis, virulence, and oxalate secretion. Solubility of soil nutrients is achieved by soil-living species, when cations freed by oxalate diffusing in clay layers increases the effective solubility of Al and Fe. Oxalate retained in hyphal mats of mycorrhizal species increases phosphate and sulfate availability. The formation of calcium oxalate crystals provides a reservoir of calcium in the ecosystem. The ability of oxalate to bind divalent cations permits detoxification of copper, particularly evident in wood preserved with copper salts. In addition, oxalate plays a unique role in lignocellulose degradation by wood-rotting basidiomycetes, acting as a low molecular mass agent initiating decay. In white-rot fungi oxalate also acts as a potential electron donor for lignin-peroxidase catalyzed reduction and chelates manganese, allowing the dissolution of Mn3+ from the manganese–enzyme complex and thus stimulating extracellular manganese peroxidase activity.

In fungi and in some bacteria, including Bacillus subtilis, oxalate can be metabolized by oxalate decarboxylase, a manganese-containing cupin family protein that generates formate and CO2 in an O2-dependent reaction [PMID 11546787]. The best characterized enzymes are from the white-rot wood-decaying fungus Flammulina velutipes [PMID 1748632], the mold Aspergillus niger [PMID 5729956] and the bacterium Bacillus subtilis [PMID 12056897].
